One subsystem of EMBL GEMs Rudaea cellulosilytica DSM 22992, a genome-scale metabolic model of Rudaea cellulosilytica DSM 22992: 93 reactions and 57 genes.
The model file names no subsystems; reactions are grouped by the subsystem or pathway that their identifiers have in BiGG, VMH, KEGG or MetaCyc, so a group may be only a fragment of its pathway.

reaction | equation | compartment | EC | gene rule | PMID
2',3'-cyclic-nucleotide phosphodiesterase (UMP) (periplasm) | 2',3'-Cyclic UMP + H2O -> 3'-UMP + H+ | periplasm | 3.1.4.16 | WP_026293436.1 | -
3'-nucleotidase (UMP) (periplasm) | 3'-UMP + H2O -> Phosphate + Uridine | periplasm | 3.1.3.6 | WP_026293436.1 | -
2',3'-cyclic-nucleotide phosphodiesterase (CMP) (periplasm) | 2',3'-Cyclic CMP + H2O -> 3'-cmp + H+ | periplasm | 3.1.4.16 | WP_026293436.1 | -
3'-nucleotidase (CMP) (periplasm) | 3'-cmp + H2O -> Cytidine + Phosphate | periplasm | 3.1.3.6 | WP_026293436.1 | -
2',3'-cyclic-nucleotide phosphodiesterase (AMP) (periplasm) | 2',3'-Cyclic AMP + H2O -> 3'-AMP + H+ | periplasm | 3.1.4.16 | WP_026293436.1 | -
3'-nucleotidase (AMP) (periplasm) | 3'-AMP + H2O -> Adenosine + Phosphate | periplasm | 3.1.3.6 | WP_026293436.1 | -
2',3'-cyclic-nucleotide phosphodiesterase (GMP) (periplasm) | 2',3'-Cyclic GMP + H2O -> 3'-GMP + H+ | periplasm | 3.1.4.16 | WP_026293436.1 | -
3'-nucleotidase (GMP) (periplasm) | 3'-GMP + H2O -> Guanosine + Phosphate | periplasm | 3.1.3.6 | WP_026293436.1 | -
Adenylate kinase | AMP + ATP <-> 2 ADP | cytosol | 2.7.4.3 | WP_018972034.1 | -
Adentylate kinase (GTP) | AMP + GTP <-> ADP + GDP | cytosol | 2.7.4.4 | WP_018972034.1 | -
Adenylate cyclase | ATP -> CAMP + Diphosphate | cytosol | 4.6.1.1 | - | -
3',5'-cyclic-nucleotide phosphodiesterase | CAMP + H2O -> AMP + H+ | cytosol | 3.1.4.53 | WP_018974892.1 | -
AMP nucleosidase | AMP + H2O -> Adenine + Alpha-D-Ribose 5-phosphate | cytosol | 3.2.2.4 | WP_018971724.1 | -
Adenine deaminase | Adenine + H+ + H2O -> Hypoxanthine + Ammonium | cytosol | 3.5.4.2 | WP_018973309.1 or WP_018973641.1 or WP_083918915.1 | -
Hypoxanthine dehydrogenase | H2O + Hypoxanthine + NAD+ -> H+ + NADH + Xanthine | cytosol | 1.17.1.4 | WP_018971893.1 or WP_018971895.1 or WP_018974852.1 or (WP_018972587.1 and WP_018972588.1) | -
Xanthine dehydrogenase | H2O + NAD+ + Xanthine -> H+ + NADH + Urate | cytosol | 1.17.1.4 | WP_018971893.1 or WP_018971895.1 or WP_018974852.1 or (WP_018972587.1 and WP_018972588.1) | -
Hypoxanthine phosphoribosyltransferase (Hypoxanthine) | Hypoxanthine + 5-Phospho-alpha-D-ribose 1-diphosphate -> IMP + Diphosphate | cytosol | 2.4.2.8 | WP_033409967.1 | -
5'-nucleotidase (IMP) | H2O + IMP -> Inosine + Phosphate | cytosol | 3.1.3.5 | WP_026293531.1 | -
Inosine hydrolase | H2O + Inosine -> Hypoxanthine + D-Ribose | cytosol | 3.2.2.8 | WP_018971525.1 | -
Purine-nucleoside phosphorylase (Deoxyinosine) | Deoxyinosine + Phosphate <-> 2-Deoxy-D-ribose 1-phosphate + Hypoxanthine | cytosol | 2.4.2.4 | - | -
Deoxyuridine phosphorylase | Deoxyuridine + Phosphate <-> 2-Deoxy-D-ribose 1-phosphate + Uracil | cytosol | 2.4.2.4 | - | -
Uracil phosphoribosyltransferase | 5-Phospho-alpha-D-ribose 1-diphosphate + Uracil -> Diphosphate + UMP | cytosol | 2.4.2.9 | WP_018974761.1 | -
5'-nucleotidase (UMP) | H2O + UMP -> Phosphate + Uridine | cytosol | 3.1.3.5 | WP_018971862.1 or WP_026293436.1 or WP_026293531.1 | -
UMP kinase | ATP + UMP <-> ADP + UDP | cytosol | 2.7.4.4 | WP_018972932.1 or WP_018973288.1 | -
Ap4A synthetase | 2 ATP + H+ -> P1,P4-Bis(5'-adenosyl) tetraphosphate + Diphosphate | cytosol | 2.7.7 | WP_018974639.1 | -
Ap4A hydrolase | P1,P4-Bis(5'-adenosyl) tetraphosphate + H2O -> 2 ADP + 2 H+ | cytosol | 3.6.1.41 | WP_018974381.1 | -
ATP amine hydrolysis (spontaneous) | ATP + H+ + H2O -> ITP + Ammonium | cytosol | 3.5.4.18 | none (spontaneous) | -
Adentylate kinase (ITP) | AMP + ITP <-> ADP + IDP | cytosol | - | WP_018972034.1 | -
Nucleoside-triphosphatase (ITP) | H2O + ITP -> H+ + IDP + Phosphate | cytosol | 3.6.1.5 | WP_026293097.1 | -
Nucleoside triphosphate pyrophosphorylase (itp) | H2O + ITP -> H+ + IMP + Diphosphate | cytosol | 3.6.1.8 | WP_018971549.1 | -
Cytosine deaminase | Cytosine + H+ + H2O -> Ammonium + Uracil | cytosol | 3.5.4.1 | WP_018973241.1 or WP_018974899.1 | -
Cytidylate kinase (CMP) | ATP + CMP <-> ADP + CDP | cytosol | 2.7.4.25 | WP_018973288.1 | -
Nucleoside-diphosphate kinase (ATP:CDP) | ATP + CDP <-> ADP + CTP | cytosol | 2.7.4.6 | WP_018973264.1 | -
Nucleoside-triphosphatase (CTP) | CTP + H2O -> CDP + H+ + Phosphate | cytosol | 3.6.1.5 | WP_026293097.1 | -
Ribonucleoside-diphosphate reductase (CDP) | CDP + Reduced thioredoxin -> DCDP + H2O + Oxidized thioredoxin | cytosol | 1.17.4.1 | WP_018972419.1 or WP_026293029.1 or (WP_018971403.1 and WP_018971404.1) or (WP_018971403.1 and WP_018971404.1 and WP_083918753.1) | -
Cytidylate kinase (dCMP) | ATP + DCMP <-> ADP + DCDP | cytosol | 2.7.4.25 | WP_018973288.1 | -
Nucleoside-diphosphate kinase (ATP:dCDP) | ATP + DCDP <-> ADP + DCTP | cytosol | 2.7.4.6 | WP_018973264.1 | -
DCTP deaminase | DCTP + H+ + H2O -> DUTP + Ammonium | cytosol | 3.5.4.13 | WP_018974075.1 | -
DUTP diphosphatase | DUTP + H2O -> DUMP + H+ + Diphosphate | cytosol | 3.6.1.23 | WP_018972259.1 | -
5'-nucleotidase (dUMP) | DUMP + H2O -> Deoxyuridine + Phosphate | cytosol | 3.1.3.89 | WP_018971862.1 or WP_026293436.1 or WP_026293531.1 | -
Deoxyuridine kinase (ATP:Deoxyuridine) | ATP + Deoxyuridine -> ADP + DUMP + H+ | cytosol | 2.7.1.21 | WP_018972086.1 | -
Thymidylate synthase | DUMP + 5,10-Methylenetetrahydrofolate -> 7,8-Dihydrofolate + DTMP | cytosol | 2.1.1.45 | WP_018973972.1 or WP_018974383.1 | -
DTMP kinase | ATP + DTMP <-> ADP + DTDP | cytosol | 2.7.4.9 | WP_018974561.1 | -
Nucleoside-diphosphate kinase (ATP:dTDP) | ATP + DTDP <-> ADP + DTTP | cytosol | 2.7.4.6 | WP_018973264.1 | -
Nucleoside triphosphate pyrophosphorylase (dttp) | DTTP + H2O -> DTMP + H+ + Diphosphate | cytosol | 3.6.1.19 | WP_018973955.1 | -
5'-nucleotidase (dTMP) | DTMP + H2O -> Phosphate + Thymidine | cytosol | 3.1.3.89 | WP_018971862.1 or WP_026293436.1 or WP_026293531.1 | -
Thymidine kinase (ATP:thymidine) | ATP + Thymidine -> ADP + DTMP + H+ | cytosol | 2.7.1.21 | WP_018972086.1 | -
Uridylate kinase (dUMP) | ATP + DUMP <-> ADP + DUDP | cytosol | 2.7.4.9 | WP_018972932.1 | -
Nucleoside-diphosphate kinase (ATP:dUDP) | ATP + DUDP <-> ADP + DUTP | cytosol | 2.7.4.6 | WP_018973264.1 | -
Nucleoside triphosphate pyrophosphorylase (dctp) | DCTP + H2O -> DCMP + H+ + Diphosphate | cytosol | 3.6.1.65 | WP_018972766.1 or WP_018973955.1 | -
5'-nucleotidase (dCMP) | DCMP + H2O -> Deoxycytidine + Phosphate | cytosol | 3.1.3.89 | WP_026293436.1 or WP_026293531.1 | -
Deoxycytidine deaminase | Deoxycytidine + H+ + H2O -> Deoxyuridine + Ammonium | cytosol | 3.5.4.5 | WP_083918762.1 | -
Nucleoside triphosphate pyrophosphorylase (ctp) | CTP + H2O -> CMP + H+ + Diphosphate | cytosol | 3.6.1.8 | WP_018972766.1 or WP_018973955.1 | -
Ribonucleoside triphosphate reductase  CTP | CTP + Reduced thioredoxin -> DCTP + H2O + Oxidized thioredoxin | cytosol | 1.17.4.2 | WP_083918753.1 | -
Diguanylate cyclase | 2 GTP -> 2 Diphosphate + Cyclic diguanosine monophosphate | cytosol | - | WP_018971495.1 or WP_018972758.1 or WP_018972759.1 or WP_018972795.1 or WP_018973925.1 or WP_018974200.1 or WP_018974621.1 or WP_018974910.1 or WP_051084117.1 or WP_083918932.1 or WP_083918975.1 | -
GTP amine hydrolysis (spontaneous) | GTP + H+ + H2O -> Ammonium + XTP | cytosol | - | none (spontaneous) | -
Nucleoside triphosphate pyrophosphorylase (xtp) | H2O + XTP -> H+ + Diphosphate + Xanthosine 5'-phosphate | cytosol | 3.6.1.66 | WP_018971549.1 | -
5'-nucleotidase (XMP) | H2O + Xanthosine 5'-phosphate -> Phosphate + Xanthosine | cytosol | 3.1.3.5 | WP_026293436.1 or WP_026293531.1 | -
Xanthosine hydrolase | H2O + Xanthosine -> D-Ribose + Xanthine | cytosol | 3.2.2.1 | WP_018971525.1 | -
Linear diguanylate phosphodiesterase | H2O + 5-Phosphoguanylyl(3->5)guanosine -> 2 GMP + H+ | cytosol | - | - | -
Guanylate kinase (GMP:ATP) | ATP + GMP <-> ADP + GDP | cytosol | 2.7.4.8 | WP_018971546.1 | -
5'-nucleotidase (GMP) | GMP + H2O -> Guanosine + Phosphate | cytosol | 3.1.3.5 | WP_026293436.1 or WP_026293531.1 | -
Purine-nucleoside phosphorylase (Guanosine) | Guanosine + Phosphate <-> Guanine + Alpha-D-Ribose 1-phosphate | cytosol | 2.4.2.15 | - | -
Guanine deaminase | Guanine + H+ + H2O -> Ammonium + Xanthine | cytosol | 3.5.4.3 | WP_083918991.1 | -
Guanine phosphoribosyltransferase | Guanine + 5-Phospho-alpha-D-ribose 1-diphosphate -> GMP + Diphosphate | cytosol | 2.4.2.8 | WP_033409967.1 | -
Nucleoside-diphosphate kinase (ATP:GDP) | ATP + GDP <-> ADP + GTP | cytosol | 2.7.4.6 | WP_018973264.1 | -
Nucleoside-diphosphate kinase (ATP:UDP) | ATP + UDP <-> ADP + UTP | cytosol | 2.7.4.6 | WP_018973264.1 | -
Nucleoside triphosphate pyrophosphorylase (utp) | H2O + UTP -> H+ + Diphosphate + UMP | cytosol | 3.6.1.8 | WP_018973955.1 | -
Ribonucleoside triphosphate reductase  UTP | Reduced thioredoxin + UTP -> DUTP + H2O + Oxidized thioredoxin | cytosol | 1.17.4.2 | WP_083918753.1 | -
Nicotinate-nucleotide adenylyltransferase | ATP + H+ + Nicotinate D-ribonucleotide <-> Deamino-NAD+ + Diphosphate | cytosol | 2.7.7.18 | WP_018974296.1 | -
5'-nucleotidase (dIMP) | DIMP + H2O -> Deoxyinosine + Phosphate | cytosol | - | WP_026293531.1 | -
5'-nucleotidase (CMP) | CMP + H2O -> Cytidine + Phosphate | cytosol | 3.1.3.91 | WP_026293436.1 or WP_026293531.1 | -
Cytidine deaminase | Cytidine + H+ + H2O -> Ammonium + Uridine | cytosol | 3.5.4.5 | WP_083918762.1 | -
5'-nucleotidase (AMP) | AMP + H2O -> Adenosine + Phosphate | cytosol | 3.1.3.5 | WP_026293436.1 or WP_026293531.1 | -
Adenosine deaminase | Adenosine + H+ + H2O -> Inosine + Ammonium | cytosol | 3.5.4.4 | WP_018972585.1 | -
Adenosine kinase | Adenosine + ATP -> ADP + AMP + H+ | cytosol | 2.7.1.74 | WP_018972034.1 or WP_018972452.1 | -
Nucleoside-triphosphatase (GTP) | GTP + H2O -> GDP + H+ + Phosphate | cytosol | 3.6.5.6 | WP_026293097.1 | -
Nucleoside triphosphate pyrophosphorylase (gtp) | GTP + H2O -> GMP + H+ + Diphosphate | cytosol | 3.6.1.8 | WP_018972766.1 or WP_018973955.1 | -
Nucleoside triphosphate pyrophosphorylase (atp) | ATP + H2O -> AMP + H+ + Diphosphate | cytosol | 3.6.1.8 | WP_018973955.1 | -
Ribonucleoside-diphosphate reductase (ADP) | ADP + Reduced thioredoxin -> DADP + H2O + Oxidized thioredoxin | cytosol | 1.17.4.1 | WP_018972419.1 or WP_026293029.1 or (WP_018971403.1 and WP_018971404.1) or (WP_018971403.1 and WP_018971404.1 and WP_083918753.1) | -
Deoxyadenylate kinase | ATP + DAMP <-> ADP + DADP | cytosol | 2.7.4.3 | WP_018971765.1 or WP_018972034.1 | -
Nucleoside-diphosphate kinase (ATP:dADP) | ATP + DADP <-> ADP + DATP | cytosol | 2.7.4.6 | WP_018973264.1 | -
Nucleoside triphosphate pyrophosphorylase (datp) | DATP + H2O -> DAMP + H+ + Diphosphate | cytosol | 3.6.1.19 | WP_018973955.1 | -
5'-nucleotidase (dAMP) | DAMP + H2O -> Deoxyadenosine + Phosphate | cytosol | 3.1.3.89 | WP_026293436.1 or WP_026293531.1 | -
Deoxyadenosine deaminase | Deoxyadenosine + H+ + H2O -> Deoxyinosine + Ammonium | cytosol | 3.5.4.4 | WP_018972585.1 | -
Ribonucleoside-diphosphate reductase (GDP) | GDP + Reduced thioredoxin -> DGDP + H2O + Oxidized thioredoxin | cytosol | 1.17.4.1 | WP_018972419.1 or WP_026293029.1 or (WP_018971403.1 and WP_018971404.1) or (WP_018971403.1 and WP_018971404.1 and WP_083918753.1) | -
Deoxyguanylate kinase (dGMP:ATP) | ATP + DGMP <-> ADP + DGDP | cytosol | 2.7.4.8 | WP_018971546.1 | -
Nucleoside-diphosphate kinase (ATP:dGDP) | ATP + DGDP <-> ADP + DGTP | cytosol | 2.7.4.6 | WP_018973264.1 | -
Nucleoside triphosphate pyrophosphorylase (dgtp) | DGTP + H2O -> DGMP + H+ + Diphosphate | cytosol | 3.6.1.19 | WP_018972766.1 or WP_018973955.1 | -
5'-nucleotidase (dGMP) | DGMP + H2O -> Deoxyguanosine + Phosphate | cytosol | 3.1.3.89 | WP_026293436.1 or WP_026293531.1 | -
Ribonucleoside-diphosphate reductase (UDP) | Reduced thioredoxin + UDP -> DUDP + H2O + Oxidized thioredoxin | cytosol | 1.17.4.1 | WP_018972419.1 or WP_026293029.1 or (WP_018971403.1 and WP_018971404.1) or (WP_018971403.1 and WP_018971404.1 and WP_083918753.1) | -
Ribonucleoside triphosphate reductase  ATP | ATP + Reduced thioredoxin -> DATP + H2O + Oxidized thioredoxin | cytosol | 1.17.4.2 | WP_083918753.1 | -
Ribonucleoside triphosphate reductase  GTP | GTP + Reduced thioredoxin -> DGTP + H2O + Oxidized thioredoxin | cytosol | 1.17.4.2 | WP_083918753.1 | -

Subsystem: Nucleotide Salvage Pathway